Pathway: Terpenoid backbone biosynthesis - Enterobacter sichuanensis
KEGG pathway esh00900
Organism: Enterobacter sichuanensis (Prokaryotes > Bacteria > Enterobacteria > Enterobacter)
The steps and any description are KEGG's general ones. This genome's genes are matched to them by orthology.
Class: Metabolism > Metabolism of terpenoids and polyketides

Terpenoids, also known as isoprenoids, are a large class of natural products consisting of isoprene (C5) units. There are two biosynthetic pathways, the mevalonate pathway and the non-mevalonate pathway or the MEP/DOXP pathway, for the terpenoid building blocks: isopentenyl diphosphate (IPP) and dimethylallyl diphosphate (DMAPP). The action of prenyltransferases then generates higher-order building blocks: geranyl diphosphate (GPP), farsenyl diphosphate (FPP), and geranylgeranyl diphosphate (GGPP), which are the precursors of monoterpenoids (C10), sesquiterpenoids (C15), and diterpenoids (C20), respectively. Condensation of these building blocks gives rise to the precursors of sterols (C30) and carotenoids (C40). The MEP/DOXP pathway is absent in higher animals and fungi, but in green plants the MEP/DOXP and mevalonate pathways co-exist in separate cellular compartments. The MEP/DOXP pathway, operating in the plastids, is responsible for the formation of essential oil monoterpenes and linalyl acetate, some sesquiterpenes, diterpenes, and carotenoids and phytol. The mevalonate pathway, operating in the cytosol, gives rise to triterpenes, sterols, and most sesquiterpenes.

## C5 isoprenoid biosynthesis, non-mevalonate pathway (module M00096, complete in this genome)
1. D-Glyceraldehyde 3-phosphate + Pyruvate <=> 1-Deoxy-D-xylulose 5-phosphate. Pyruvate + D-Glyceraldehyde 3-phosphate <=> 1-Deoxy-D-xylulose 5-phosphate + CO2 (R05636, EC 2.2.1.7). Catalysed by 1-deoxy-D-xylulose-5-phosphate synthase: C1N69_04860.
2. 1-Deoxy-D-xylulose 5-phosphate => 2-C-Methyl-D-erythritol 4-phosphate. 2-C-Methyl-D-erythritol 4-phosphate + NADP+ <=> 1-Deoxy-D-xylulose 5-phosphate + NADPH + H+ (R05688, EC 1.1.1.267). Catalysed by 1-deoxy-D-xylulose-5-phosphate reductoisomerase: C1N69_03960.
3. 2-C-Methyl-D-erythritol 4-phosphate => 4-(Cytidine 5'-diphospho)-2-C-methyl-D-erythritol. 2-C-Methyl-D-erythritol 4-phosphate + CTP <=> 4-(Cytidine 5'-diphospho)-2-C-methyl-D-erythritol + Diphosphate (R05633, EC 2.7.7.60). Catalysed by 2-C-methyl-D-erythritol 4-phosphate cytidylyltransferase: C1N69_18205.
4. 4-(Cytidine 5'-diphospho)-2-C-methyl-D-erythritol => 2-Phospho-4-(cytidine 5'-diphospho)-2-C-methyl-D-erythritol. 4-(Cytidine 5'-diphospho)-2-C-methyl-D-erythritol + ATP <=> 2-Phospho-4-(cytidine 5'-diphospho)-2-C-methyl-D-erythritol + ADP (R05634, EC 2.7.1.148). Catalysed by 4-diphosphocytidyl-2-C-methyl-D-erythritol kinase: C1N69_12890.
5. 2-Phospho-4-(cytidine 5'-diphospho)-2-C-methyl-D-erythritol => 2-C-Methyl-D-erythritol 2,4-cyclodiphosphate. 2-Phospho-4-(cytidine 5'-diphospho)-2-C-methyl-D-erythritol <=> 2-C-Methyl-D-erythritol 2,4-cyclodiphosphate + CMP (R05637, EC 4.6.1.12). Catalysed by 2-C-methyl-D-erythritol 2,4-cyclodiphosphate synthase: C1N69_18200.
6. 2-C-Methyl-D-erythritol 2,4-cyclodiphosphate => 1-Hydroxy-2-methyl-2-butenyl 4-diphosphate. 2-C-Methyl-D-erythritol 2,4-cyclodiphosphate + 2 Reduced ferredoxin <=> 1-Hydroxy-2-methyl-2-butenyl 4-diphosphate + H2O + 2 Oxidized ferredoxin (R08689, EC 1.17.7.1). Catalysed by (E)-4-hydroxy-3-methylbut-2-enyl-diphosphate synthase: C1N69_16825. Alternatively: 1-Hydroxy-2-methyl-2-butenyl 4-diphosphate + H2O + Oxidized flavodoxin <=> 2-C-Methyl-D-erythritol 2,4-cyclodiphosphate + Reduced flavodoxin (R10859, EC 1.17.7.3). Catalysed by (E)-4-hydroxy-3-methylbut-2-enyl-diphosphate synthase: C1N69_16825.
7. 1-Hydroxy-2-methyl-2-butenyl 4-diphosphate => Isopentenyl diphosphate. 1-Hydroxy-2-methyl-2-butenyl 4-diphosphate + 2 Reduced ferredoxin + 2 H+ <=> Isopentenyl diphosphate + 2 Oxidized ferredoxin + H2O (R05884, EC 1.17.7.4). Catalysed by 4-hydroxy-3-methylbut-2-en-1-yl diphosphate reductase: C1N69_03290.
8. Isopentenyl diphosphate <=> Dimethylallyl diphosphate (R01123, EC 5.3.3.2). Catalysed by isopentenyl-diphosphate Delta-isomerase: C1N69_18735.

## C10-C20 isoprenoid biosynthesis, bacteria (module M00364, complete in this genome)
1. Dimethylallyl diphosphate + Isopentenyl diphosphate => Geranyl diphosphate. Dimethylallyl diphosphate + Isopentenyl diphosphate <=> Diphosphate + Geranyl diphosphate (R01658, EC 2.5.1.1). Catalysed by farnesyl diphosphate synthase: C1N69_04865.
2. Geranyl diphosphate + Isopentenyl diphosphate => trans,trans-Farnesyl diphosphate. Geranyl diphosphate + Isopentenyl diphosphate <=> Diphosphate + trans,trans-Farnesyl diphosphate (R02003, EC 2.5.1.10). Catalysed by farnesyl diphosphate synthase: C1N69_04865.
3. trans,trans-Farnesyl diphosphate + Isopentenyl diphosphate => Geranylgeranyl diphosphate. Reaction R02061. No gene is listed for this step.

## Further reactions
* Acetyl-CoA <=> Acetoacetyl-CoA. 2 Acetyl-CoA <=> CoA + Acetoacetyl-CoA (R00238, EC 2.3.1.9). Catalysed by acetyl-CoA C-acetyltransferase: C1N69_09375, C1N69_18620.
* trans-Anhydromevalonate 5-phosphate => Isopentenyl phosphate. trans-Anhydromevalonate 5-phosphate <=> Isopentenyl phosphate + CO2 (R12895, EC 4.1.1.126). Catalysed by flavin prenyltransferase: C1N69_15995, C1N69_18165.
* 1-Hydroxy-2-methyl-2-butenyl 4-diphosphate => Dimethylallyl diphosphate. Dimethylallyl diphosphate + 2 Oxidized ferredoxin + H2O <=> 1-Hydroxy-2-methyl-2-butenyl 4-diphosphate + 2 Reduced ferredoxin + 2 H+ (R08210, EC 1.17.7.4). Catalysed by 4-hydroxy-3-methylbut-2-en-1-yl diphosphate reductase: C1N69_03290.
* trans,trans-Farnesyl diphosphate => di-trans,poly-cis-Undecaprenyl diphosphate. trans,trans-Farnesyl diphosphate + 8 Isopentenyl diphosphate <=> di-trans,poly-cis-Undecaprenyl diphosphate + 8 Diphosphate (R06447, EC 2.5.1.31). Catalysed by undecaprenyl diphosphate synthase: C1N69_03965.
* trans,trans-Farnesyl diphosphate => all-trans-Octaprenyl diphosphate. trans,trans-Farnesyl diphosphate + 5 Isopentenyl diphosphate <=> all-trans-Octaprenyl diphosphate + 5 Diphosphate (R09248, EC 2.5.1.90). Catalysed by octaprenyl-diphosphate synthase: C1N69_20360.

## Modules complete in this genome
* C10-C20 isoprenoid biosynthesis, bacteria (M00364)
* C5 isoprenoid biosynthesis, non-mevalonate pathway (M00096)
